# Cysteine and methionine metabolism - Ruditapes philippinarum (Manila clam)
KEGG pathway rphi00270
Organism: Ruditapes philippinarum (Manila clam) (Eukaryotes > Animals > other Protostomes > Mollusks)
Projected from a reference pathway through KEGG orthologs, so not all of it need apply to this organism.
Class: Metabolism > Amino acid metabolism

Cysteine and methionine are sulfur-containing amino acids. Cysteine is synthesized from serine through different pathways in different organism groups. In bacteria and plants, cysteine is converted from serine (via acetylserine) by transfer of hydrogen sulfide. In animals, methionine-derived homocysteine is used as sulfur source and its condensation product with serine (cystathionine) is converted to cysteine. Cysteine is metabolized to pyruvate in multiple routes. Methionine is an essential amino acid, which animals cannot synthesize. In bacteria and plants, methionine is synthesized from aspartate. S-Adenosylmethionine (SAM), synthesized from methionine and ATP, is a methyl group donor in many important transfer reactions including DNA methylation for regulation of gene expression. SAM may also be used to regenerate methionine in the methionine salvage pathway.

## Methionine salvage pathway (module M00034, complete in this genome)
1. L-Methionine => S-Adenosyl-L-methionine. Orthophosphate + Diphosphate + S-Adenosyl-L-methionine <=> ATP + L-Methionine + H2O (R00177, EC 2.5.1.6). Catalysed by S-adenosylmethionine synthetase: 132732546, 132755138.
2. S-Adenosyl-L-methionine => S-Adenosylmethioninamine. S-Adenosyl-L-methionine + H+ <=> S-Adenosylmethioninamine + CO2 (R00178, EC 4.1.1.50). Catalysed by S-adenosylmethionine decarboxylase: 132758343.
3. S-Adenosylmethioninamine => 5'-Methylthioadenosine. S-Adenosylmethioninamine + Putrescine <=> 5'-Methylthioadenosine + Spermidine (R01920, EC 2.5.1.16). Catalysed by spermidine synthase: 132712977, 132731361.
4. 5'-Methylthioadenosine => 5-Methylthio-D-ribose. Reaction R01401. No gene is listed for this step.
5. 5-Methylthio-D-ribose => S-Methyl-5-thio-D-ribose 1-phosphate. ATP + 5-Methylthio-D-ribose <=> ADP + S-Methyl-5-thio-D-ribose 1-phosphate (R04143, EC 2.7.1.100). Catalysed by 5-methylthioribose kinase: 132719804.
  Alternative to steps 4-5: 5'-Methylthioadenosine => S-Methyl-5-thio-D-ribose 1-phosphate. 5'-Methylthioadenosine + Orthophosphate <=> Adenine + S-Methyl-5-thio-D-ribose 1-phosphate (R01402, EC 2.4.2.28). Catalysed by 5'-methylthioadenosine phosphorylase: 132724542.
6. S-Methyl-5-thio-D-ribose 1-phosphate <=> S-Methyl-5-thio-D-ribulose 1-phosphate (R04420, EC 5.3.1.23). Catalysed by methylthioribose-1-phosphate isomerase: 132752319.
7. S-Methyl-5-thio-D-ribulose 1-phosphate => 2,3-Diketo-5-methylthiopentyl-1-phosphate. S-Methyl-5-thio-D-ribulose 1-phosphate <=> 2,3-Diketo-5-methylthiopentyl-1-phosphate + H2O (R07392, EC 4.2.1.109). Catalysed by methylthioribulose-1-phosphate dehydratase: 132719675, 132735409, 132759741.
8. 2,3-Diketo-5-methylthiopentyl-1-phosphate => 2-Hydroxy-3-keto-5-methylthiopentenyl-1-phosphate. Reaction R07393. No gene is listed for this step.
9. 2-Hydroxy-3-keto-5-methylthiopentenyl-1-phosphate => 1,2-Dihydroxy-5-(methylthio)pent-1-en-3-one. Reaction R07394. No gene is listed for this step.
  Alternative to steps 8-9: 2,3-Diketo-5-methylthiopentyl-1-phosphate => 1,2-Dihydroxy-5-(methylthio)pent-1-en-3-one. 2,3-Diketo-5-methylthiopentyl-1-phosphate + H2O <=> 1,2-Dihydroxy-5-(methylthio)pent-1-en-3-one + Orthophosphate (R07395, EC 3.1.3.77). Catalysed by enolase-phosphatase E1: 132714246.
10. 1,2-Dihydroxy-5-(methylthio)pent-1-en-3-one => 4-Methylthio-2-oxobutanoic acid. 1,2-Dihydroxy-5-(methylthio)pent-1-en-3-one + Oxygen <=> 4-Methylthio-2-oxobutanoic acid + Formate (R07364, EC 1.13.11.54). Catalysed by 1,2-dihydroxy-3-keto-5-methylthiopentene dioxygenase: 132746841.
11. 4-Methylthio-2-oxobutanoic acid => L-Methionine. 4-Methylthio-2-oxobutanoic acid + L-Glutamate <=> L-Methionine + 2-Oxoglutarate (R07396, EC 2.6.1.5). Catalysed by tyrosine aminotransferase: 132713482.

## Methionine degradation (module M00035, complete in this genome)
1. L-Methionine => S-Adenosyl-L-methionine. Reaction R00177 (132732546, 132755138), as in step 1 of module M00034.
2. S-Adenosyl-L-methionine => S-Adenosyl-L-homocysteine. S-Adenosyl-L-methionine + DNA cytosine <=> S-Adenosyl-L-homocysteine + 5-Methylcytosine in DNA (R04858, EC 2.1.1.37). Catalysed by DNA (cytosine-5)-methyltransferase 1: 132717714; DNA (cytosine-5)-methyltransferase 3: 132749997.
3. S-Adenosyl-L-homocysteine => L-Homocysteine. S-Adenosyl-L-homocysteine + H2O <=> Adenosine + L-Homocysteine (R00192, EC 3.13.2.1). Catalysed by adenosylhomocysteinase: 132742973, 132750945, 132758621, 132760504.
4. L-Serine + L-Homocysteine => L-Cystathionine. L-Serine + L-Homocysteine <=> L-Cystathionine + H2O (R01290, EC 4.2.1.22). Catalysed by cystathionine beta-synthase: 132713340.

## Further reactions
  L-Homocysteine => L-Methionine. 5-Methyltetrahydrofolate + L-Homocysteine <=> Tetrahydrofolate + L-Methionine (R00946, EC 2.1.1.13). Catalysed by 5-methyltetrahydrofolate--homocysteine methyltransferase: 132719731.
  L-Cystathionine <=> L-Cysteine. L-Cystathionine + H2O <=> L-Cysteine + Ammonia + 2-Oxobutanoate (R01001, EC 4.4.1.1). Catalysed by cystathionine gamma-lyase: 132714579.
  O-Acetyl-L-serine + Hydrogen sulfide => L-Cysteine. O-Acetyl-L-serine + Hydrogen sulfide <=> L-Cysteine + Acetate (R00897, EC 2.5.1.47). Catalysed by cysteine synthase: 132737677.
  4-Methylthio-2-oxobutanoic acid => L-Methionine. L-Methionine + H2O + Oxygen <=> 4-Methylthio-2-oxobutanoic acid + Ammonia + Hydrogen peroxide (R00648, EC 1.4.3.2). Catalysed by L-amino-acid oxidase: 132732968, 132739731.
  1,2-Dihydroxy-5-(methylthio)pent-1-en-3-one => 3-(Methylthio)propanoate. 1,2-Dihydroxy-5-(methylthio)pent-1-en-3-one + Oxygen <=> 3-(Methylthio)propanoate + Formate + CO (R07363, EC 1.13.11.53). Catalysed by 1,2-dihydroxy-3-keto-5-methylthiopentene dioxygenase: 132746841.
  L-Homocysteine => L-Methionine. Betaine + L-Homocysteine <=> N,N-Dimethylglycine + L-Methionine (R02821, EC 2.1.1.5). Catalysed by betaine-homocysteine S-methyltransferase: 132734918, 132738754, 132738770, 132746720, 132747124, 132747125, 132749131, 132749132.
  L-Homocysteine => L-Methionine. S-Methyl-L-methionine + L-Homocysteine <=> 2 L-Methionine (R11063, EC 2.1.1.10). Catalysed by homocysteine S-methyltransferase: 132747124, 132731578, 132738771, 132747134.
  2-Oxobutanoate <=> (S)-2-Aminobutanoate. (S)-2-Aminobutanoate + 2-Oxoglutarate <=> 2-Oxobutanoate + L-Glutamate (R10991, EC 2.6.1.42). Catalysed by branched-chain amino acid aminotransferase: 132733840.
  (S)-2-Aminobutanoate => gamma-L-Glutamyl-L-2-aminobutyrate. ATP + L-Glutamate + (S)-2-Aminobutanoate <=> ADP + Orthophosphate + gamma-L-Glutamyl-L-2-aminobutyrate (R10993, EC 6.3.2.2). Catalysed by glutamate---cysteine ligase catalytic subunit: 132757496; glutamate---cysteine ligase regulatory subunit: 132755630.
  gamma-L-Glutamyl-L-2-aminobutyrate => Ophthalmate. ATP + gamma-L-Glutamyl-L-2-aminobutyrate + Glycine <=> ADP + Orthophosphate + Ophthalmate (R10994, EC 6.3.2.3). Catalysed by glutathione synthase: 132723695, 132731580, 132747858.
  2-Oxobutanoate <=> (S)-2-Aminobutanoate. L-Alanine + 2-Oxobutanoate <=> Pyruvate + (S)-2-Aminobutanoate (R10992, EC 2.6.1.44). Catalysed by alanine-glyoxylate transaminase / (R)-3-amino-2-methylpropionate-pyruvate transaminase: 132725346, 132737157.
  L-Cysteine <=> Pyruvate. L-Cysteine + H2O <=> Hydrogen sulfide + Pyruvate + Ammonia (R00782, EC 4.4.1.1, 4.4.1.28). Catalysed by cystathionine gamma-lyase: 132714579; L-cysteine desulfhydrase: 132728620, 132758918.
  L-Cysteine => 3-Sulfino-L-alanine. L-Cysteine + Oxygen <=> 3-Sulfino-L-alanine (R00893, EC 1.13.11.20). Catalysed by cysteine dioxygenase: 132712695.
  3-Sulfino-L-alanine => 3-Sulfinylpyruvate. 3-Sulfino-L-alanine + 2-Oxoglutarate <=> 3-Sulfinylpyruvate + L-Glutamate (R02619, EC 2.6.1.1). Catalysed by aspartate aminotransferase, cytoplasmic: 132725025, 132753655; aspartate aminotransferase, mitochondrial: 132743486.
  Mercaptopyruvate => Pyruvate. Mercaptopyruvate + Thioredoxin <=> Hydrogen sulfide + Pyruvate + Thioredoxin disulfide (R03105, EC 2.8.1.2). Catalysed by thiosulfate/3-mercaptopyruvate sulfurtransferase: 132718655, 132719822, 132731178, 132731188, 132731199, 132737931, 132740104, 132748192.
  L-Cysteine <=> Mercaptopyruvate. L-Cysteine + 2-Oxoglutarate <=> Mercaptopyruvate + Glutamate (R00896, EC 2.6.1.1). Catalysed by aspartate aminotransferase, cytoplasmic: 132725025, 132753655; aspartate aminotransferase, mitochondrial: 132743486.
  L-Cysteate <=> 3-Sulfopyruvate. L-Cysteate + 2-Oxoglutarate <=> 3-Sulfopyruvate + L-Glutamate (R02433, EC 2.6.1.1). Catalysed by aspartate aminotransferase, cytoplasmic: 132725025, 132753655; aspartate aminotransferase, mitochondrial: 132743486.
  D-Cysteine => Pyruvate. D-Cysteine + H2O <=> Hydrogen sulfide + Ammonia + Pyruvate (R01874, EC 4.4.1.15). Catalysed by D-cysteine desulfhydrase: 132722539, 132722540, 132733530, 132752517.
  L-Cystine => Thiocysteine. L-Cystine + H2O <=> Pyruvate + Ammonia + Thiocysteine (R02408, EC 4.4.1.1). Catalysed by cystathionine gamma-lyase: 132714579.
  L-Serine => Dehydroalanine. L-Serine <=> Dehydroalanine + H2O (R00590, EC 4.3.1.17). Catalysed by L-serine/L-threonine ammonia-lyase: 132723489, 132723516, 132739070, 132739071.
  O-Phospho-L-serine <=> 3-Phosphonooxypyruvate. O-Phospho-L-serine + 2-Oxoglutarate <=> 3-Phosphonooxypyruvate + L-Glutamate (R04173, EC 2.6.1.52). Catalysed by phosphoserine aminotransferase: 132738973.
  3-Phosphonooxypyruvate <=> 3-Phospho-D-glycerate. 3-Phospho-D-glycerate + NAD+ <=> 3-Phosphonooxypyruvate + NADH + H+ (R01513, EC 1.1.1.95). Catalysed by D-3-phosphoglycerate dehydrogenase / 2-oxoglutarate reductase: 132724981.
  O-Phospho-L-serine => L-Cysteine. O-Phospho-L-serine + Hydrogen sulfide <=> L-Cysteine + Orthophosphate (R07274, EC 2.5.1.47). Catalysed by cysteine synthase: 132737677.
  (2R)-3-Sulfolactate <=> 3-Sulfopyruvate. (2R)-3-Sulfolactate + NAD+ <=> 3-Sulfopyruvate + NADH + H+ (R07136, EC 1.1.1.37). Catalysed by malate dehydrogenase: 132713368, 132743616; malate dehydrogenase: 132749638.

## Compounds on the reference map, across all species
S-Adenosyl-L-methionine; S-Adenosyl-L-homocysteine; Pyruvate; L-Alanine; L-Aspartate; Glutathione; Sulfate; L-Serine; L-Methionine; Sulfite; L-Cysteine; 2-Oxobutanoate; L-Homocysteine; 5'-Methylthioadenosine; 3-Phospho-D-glycerate; L-Homoserine; Hydrogen sulfide; Methanethiol; L-Aspartate 4-semialdehyde; L-Cystine; L-Cysteate; 3-Sulfino-L-alanine; D-Cysteine; Mercaptopyruvate; O-Acetyl-L-serine; O-Phospho-L-serine; O-Acetyl-L-homoserine; O-Succinyl-L-homoserine; S-Adenosylmethioninamine; 4-Methylthio-2-oxobutanoic acid; 1-Aminocyclopropane-1-carboxylate; L-Homocystine; Thiocysteine; Dehydroalanine; L-Cystathionine; (S)-2-Aminobutanoate; L-Methionine S-oxide; 4-Phospho-L-aspartate; 5-Methylthio-D-ribose; N-Formylmethionine; 3-Phosphonooxypyruvate; S-Inosyl-L-homocysteine; S-Ribosyl-L-homocysteine; S-Methyl-5-thio-D-ribose 1-phosphate; S-Methyl-5-thio-D-ribulose 1-phosphate; Nicotianamine; Aminoacyl-L-methionine; S-Glutathionyl-L-cysteine; 3-Sulfinylpyruvate; 3-Sulfopyruvate; 3-Mercaptolactate; S-Sulfo-L-cysteine; Ethylene; 3-(Methylthio)propanoate; Sulfur dioxide; 1-Deoxy-D-xylulose 5-phosphate; HSO3-; (S)-3-Sulfolactate; (2R)-3-Sulfolactate; 1,2-Dihydroxy-5-(methylthio)pent-1-en-3-one; 2,3-Diketo-5-methylthiopentyl-1-phosphate; 2-Hydroxy-3-keto-5-methylthiopentenyl-1-phosphate; N-Acyl-L-homoserine lactone; 5'-S-Methyl-5'-thioinosine; gamma-L-Glutamyl-L-2-aminobutyrate; Ophthalmate; S-Methyl-1-thio-D-xylulose 5-phosphate

## Modules complete in this genome
  Methionine degradation (M00035)
  Methionine salvage pathway (M00034)
  Cysteine biosynthesis, homocysteine + serine => cysteine (M00338)

## Related pathways
  Glycolysis / Gluconeogenesis; Alanine, aspartate and glutamate metabolism; Glycine, serine and threonine metabolism; Valine, leucine and isoleucine biosynthesis; Taurine and hypotaurine metabolism; Glutathione metabolism; Pyruvate metabolism; Propanoate metabolism; Pantothenate and CoA biosynthesis; Terpenoid backbone biosynthesis; Sulfur metabolism
